MapMan bin: Photosynthesis > photophosphorylation > photosystem II > photosynthetic acclimation > non-photochemical quenching (NPQ) > qE/qZ-type quenching > regulatory protein (NPQ6)
Species: Arabidopsis thaliana
Database: MapMan bin assignment (MapMan store resource 532)
Identifier: 1.1.1.5.3.1.7
Parent bin: Photosynthesis > photophosphorylation > photosystem II > photosynthetic acclimation > non-photochemical quenching (NPQ) > qE/qZ-type quenching

Genes assigned to this bin (1):
- NPQ6 (YCF20-like protein (DUF565))
